Pathway: Selenocompound metabolism - Komagataeibacter medellinensis
KEGG pathway gxy00450
Organism: Komagataeibacter medellinensis (Prokaryotes > Bacteria > Alphaproteobacteria > Komagataeibacter)
Projected from a reference pathway through KEGG orthologs, so not all of it need apply to this organism.
Class: Metabolism > Metabolism of other amino acids

## Reactions
  L-Selenocysteine => L-Alanine + Hydrogen selenide. L-Selenocysteine + Reduced acceptor <=> Hydrogen selenide + L-Alanine + Acceptor (R03599, EC 4.4.1.16). Catalysed by cysteine desulfurase / selenocysteine lyase: GLX_08900.
  Selenate => Adenylyl selenate. ATP + Selenate <=> Diphosphate + Adenylyl selenate (R04929, EC 2.7.7.4). Catalysed by bifunctional enzyme CysN/CysC: GLX_06220; sulfate adenylyltransferase subunit 2: GLX_06210.
  L-Selenocystathionine => Selenohomocysteine. L-Selenocystathionine + H2O <=> Selenohomocysteine + Ammonia + Pyruvate (R04941, EC 4.4.1.13). Catalysed by cysteine-S-conjugate beta-lyase: GLX_07300.
  Selenohomocysteine => L-Selenomethionine. Selenohomocysteine + 5-Methyltetrahydropteroyltri-L-glutamate <=> L-Selenomethionine + Tetrahydropteroyltri-L-glutamate (R09365, EC 2.1.1.13, 2.1.1.14). Catalysed by 5-methyltetrahydrofolate--homocysteine methyltransferase: GLX_20300; 5-methyltetrahydropteroyltriglutamate--homocysteine methyltransferase: GLX_12020, GLX_12060, GLX_29450.
  L-Selenomethionine => Selenomethionyl-tRNA(Met). ATP + L-Selenomethionine + tRNA(Met) <=> AMP + Diphosphate + Selenomethionyl-tRNA(Met) (R04773, EC 6.1.1.10). Catalysed by methionyl-tRNA synthetase: GLX_07050.
  Selenite => Hydrogen selenide. Hydrogen selenide + 3 NADP+ + 3 H2O <=> Selenite + 3 NADPH + 5 H+ (R03596, EC 1.8.1.9). Catalysed by thioredoxin reductase (NADPH): GLX_07960, GLX_14010.
  Methylselenic acid => Methaneselenol. 2 NADPH + 2 H+ + Methylselenic acid <=> 2 NADP+ + 2 H2O + Methaneselenol (R09372, EC 1.8.1.9). Catalysed by thioredoxin reductase (NADPH): GLX_07960, GLX_14010.
